# Solute transport > carrier-mediated transport > APC superfamily

Organism: Utricularia gibba
Source: MapMan bin assignment (PLAZA 5.0)

Solute transport > carrier-mediated transport > APC superfamily > SulP family (9):
- unitig_748.g7150
- unitig_747.g21240
- unitig_61.g26268
- unitig_62.g23775
- unitig_26.g9590
- unitig_578.g16214
- unitig_578.g16420
- unitig_749.g14013
- unitig_26.g10019

Solute transport > carrier-mediated transport > APC superfamily > metal cation transporter (NRAMP) (6):
unitig_578.g16134 unitig_21.g20636 unitig_899.g14575 unitig_62.g23826 unitig_52.g17219 unitig_699.g19764

Solute transport > carrier-mediated transport > APC superfamily > potassium cation transporter (HAK/KUP/KT) (1):
unitig_27.g25197

Solute transport > carrier-mediated transport > APC superfamily > NCS-1 family (1):
- unitig_578.g15784

Solute transport > carrier-mediated transport > APC superfamily > NCS-2 family (15):
unitig_0.g1489, unitig_0.g792, unitig_26.g10335, unitig_26.g8795, unitig_26.g9926, unitig_37.g12796, unitig_37.g12797, unitig_52.g17491, unitig_578.g16457, unitig_60.g25665, unitig_699.g19730, unitig_747.g21956, unitig_748.g7246, unitig_8.g4589, unitig_8.g5012

Solute transport > carrier-mediated transport > APC superfamily > AAAP family (32):
- unitig_899.g15115
- unitig_46.g18406
- unitig_748.g7004
- unitig_26.g9914
- unitig_0.g1588
- unitig_26.g9458
- unitig_37.g12665
- unitig_899.g14787
- unitig_746.g26890
- unitig_37.g12629
- unitig_748.g7550
- unitig_747.g22062
- unitig_899.g15616
- unitig_747.g21165
- unitig_21.g20927
- unitig_736.g22263
- unitig_52.g17076
- unitig_21.g20877
- unitig_8.g3915
- unitig_578.g15689
- unitig_22.g6740
- unitig_37.g12314
- unitig_37.g12331
- unitig_62.g23367
- unitig_37.g12014
- unitig_21.g20481
- unitig_749.g13570
- unitig_27.g24845
- unitig_52.g17216
- unitig_748.g7414
- unitig_578.g16527
- unitig_899.g15479

Solute transport > carrier-mediated transport > APC superfamily > APC family (21):
- unitig_0.g106
- unitig_0.g2202
- unitig_0.g2203
- unitig_21.g20658
- unitig_21.g20935
- unitig_26.g9719
- unitig_26.g9772
- unitig_32.g11110
- unitig_32.g11632
- unitig_37.g12078
- unitig_52.g17128
- unitig_52.g17515
- unitig_52.g17614
- unitig_60.g25487
- unitig_62.g23561
- unitig_699.g19747
- unitig_736.g22525
- unitig_744.g24146
- unitig_746.g26689
- unitig_8.g2959
- unitig_899.g14467

Solute transport > carrier-mediated transport > APC superfamily > borate transporter (BOR) (3):
unitig_46.g18226, unitig_60.g25651, unitig_750.g28466

Solute transport > carrier-mediated transport > APC superfamily > proton:urea symporter (DUR) (1):
unitig_92.g28131

Solute transport > carrier-mediated transport > APC superfamily > aromatic amino acid transporter (HAAAP) (1):
- unitig_0.g312

Solute transport > carrier-mediated transport > APC superfamily > cation:chloride co-transporter (CCC) (2):
- unitig_0.g928
- unitig_37.g12081

Identifier: 24.2.3
Parent bin: Solute transport > carrier-mediated transport
Child terms with annotated genes: Solute transport > carrier-mediated transport > APC superfamily > SulP family (9); Solute transport > carrier-mediated transport > APC superfamily > metal cation transporter (NRAMP) (6); Solute transport > carrier-mediated transport > APC superfamily > potassium cation transporter (HAK/KUP/KT) (1); Solute transport > carrier-mediated transport > APC superfamily > NCS-1 family (1); Solute transport > carrier-mediated transport > APC superfamily > NCS-2 family (15); Solute transport > carrier-mediated transport > APC superfamily > AAAP family (32); Solute transport > carrier-mediated transport > APC superfamily > APC family (21); Solute transport > carrier-mediated transport > APC superfamily > borate transporter (BOR) (3); Solute transport > carrier-mediated transport > APC superfamily > proton:urea symporter (DUR) (1); Solute transport > carrier-mediated transport > APC superfamily > aromatic amino acid transporter (HAAAP) (1); Solute transport > carrier-mediated transport > APC superfamily > cation:chloride co-transporter (CCC) (2)
